L-phenylalanine biosynthesis in Cohnella zeiphila

Class: Amino-acid biosynthesis. Proteins placed by automatic annotation (unreviewed entries).

Sub-pathway: phenylpyruvate from prephenate
Step 1 of 1: prephenate dehydratase (EC 4.2.1.51). Genes: pheA (H7C18_00285, A0A7X0SK90)
  prephenate + H(+) = 3-phenylpyruvate + CO2 + H2O [RHEA:21648]
